Nucleotide-sugar metabolism in Lentilactobacillus kosonis

Class: Carbohydrate metabolism. Proteins placed by automatic annotation (unreviewed entries).

Member: UTP--glucose-1-phosphate uridylyltransferase (EC 2.7.7.9). Genes: NBRC111893_836 (A0A401FJX0), NBRC111893_835 (A0A401FJY2)
  alpha-D-glucose 1-phosphate + UTP + H(+) = UDP-alpha-D-glucose + diphosphate [RHEA:19889]
